# Cell wall organisation > cell wall proteins

Organism: Medicago truncatula
Source: MapMan bin assignment (PLAZA 5.0)

Cell wall organisation > cell wall proteins > hydroxyproline-rich glycoprotein activities (92):
- Medtr4g093810
- Medtr4g059720
- Medtr5g037300
- Medtr1g009950
- Medtr7g095230
- Medtr6g039360
- Medtr6g022320
- Medtr3g100950
- Medtr1g022025
- Medtr4g093835
- Medtr6g086115
- Medtr2g018770
- Medtr4g069390
- Medtr8g085560
- Medtr1g009940
- Medtr8g087470
- Medtr4g059520
- Medtr1g034180
- Medtr4g069420
- Medtr8g446830
- Medtr3g460780
- Medtr5g098060
- Medtr4g059790
- Medtr8g061960
- Medtr2g020370
- Medtr1g009910
- Medtr7g014880
- Medtr1g071730
- Medtr2g090765
- Medtr8g069283
- Medtr1g088970
- Medtr4g059840
- Medtr4g069350
- Medtr1g012800
- Medtr8g069315
- Medtr2g009275
- Medtr5g098420
- Medtr6g039690
- Medtr7g101080
- Medtr5g070360
- Medtr8g087450
- Medtr7g106760
- Medtr2g008580
- Medtr3g079210
- Medtr5g009700
- Medtr2g093990
- Medtr5g006950
- Medtr8g087460
- Medtr8g072310
- Medtr7g075453
- Medtr0044s0180
- Medtr5g016250
- Medtr8g103700
- Medtr2g437700
- Medtr4g459420
- Medtr4g078535
- Medtr2g089200
- Medtr5g025590
- Medtr2g017960
- Medtr1g103470
- Medtr4g123090
- Medtr2g093980
- Medtr4g093790
- Medtr4g050170
- Medtr1g108470
- Medtr4g069260
- Medtr2g094170
- Medtr4g059780
- Medtr1g087935
- Medtr3g090600
- Medtr5g044170
- Medtr5g013285
- Medtr2g087810
- Medtr1g103450
- Medtr6g039370
- Medtr4g069430
- Medtr3g083760
- Medtr4g069300
- Medtr4g053380
- Medtr4g093825
- Medtr3g049390
- Medtr2g017950
- Medtr2g008560
- Medtr4g095280
- Medtr2g017970
- Medtr1g103090
- Medtr2g093970
- Medtr1g103490
- Medtr0902s0010
- Medtr4g107360
- Medtr6g084630
- Medtr1g088110

Cell wall organisation > cell wall proteins > expansin activities (37):
Medtr4g102450, Medtr7g013120, Medtr0122s0020, Medtr0040s0140, Medtr7g013150, Medtr2g090255, Medtr5g075320, Medtr4g124340, Medtr5g076950, Medtr7g013140, Medtr5g041700, Medtr8g058990, Medtr7g111010, Medtr3g064510, Medtr5g079950, Medtr5g013440, Medtr1g026020, Medtr2g090265, Medtr4g099370, Medtr7g061720, Medtr4g081950, Medtr3g094040, Medtr6g012520, Medtr8g464350, Medtr4g063975,
Medtr3g466790, Medtr1g085460, Medtr2g090270, Medtr3g435430, Medtr4g098930, Medtr5g011210, Medtr3g466760, Medtr7g011060, Medtr3g094060, Medtr7g110990, Medtr2g097030, Medtr4g075790

Identifier: 21.4
Parent bin: Cell wall organisation
Child terms with annotated genes: Cell wall organisation > cell wall proteins > hydroxyproline-rich glycoprotein activities (92); Cell wall organisation > cell wall proteins > expansin activities (37)
